Organism: Paraburkholderia sartisoli. Proteins placed by automatic annotation (unreviewed entries).

Sub-pathway: pyridoxal 5'-phosphate from pyridoxal
Step 1 of 1: pyridoxal kinase (EC 2.7.1.35). Genes: pdxY (SAMN05192564_103439, A0A1H4EKU0)
  pyridoxal + ATP = pyridoxal 5'-phosphate + ADP + H(+) [RHEA:10224]

Sub-pathway: pyridoxal 5'-phosphate from pyridoxine 5'-phosphate
Step 1 of 1: pyridoxal 5'-phosphate synthase (EC 1.4.3.5). Genes: pdxH (SAMN05192564_101417, A0A1H3YRC0)
  pyridoxine 5'-phosphate + O2 = pyridoxal 5'-phosphate + H2O2 [RHEA:15149]
  pyridoxamine 5'-phosphate + O2 + H2O = pyridoxal 5'-phosphate + H2O2 + NH4(+) [RHEA:15817]

Pathway: pyridoxal 5'-phosphate salvage (cofactor metabolism) in Paraburkholderia sartisoli.
